Proline biosynthesis in Pullulanibacillus KACC 23026

Genome GCF_029094525.1 (Bacilli); 3 of 4 orthologous groups present.

- ProB, Glutamate 5-kinase (COG0263; EC 2.7.2.11): PU629_RS02085 (WP_275282611.1, 369 aa)
  L-glutamate + ATP = L-glutamyl 5-phosphate + ADP
- ProA, Gamma-glutamyl phosphate reductase (COG0014; EC 1.2.1.41): PU629_RS02080 (WP_275282610.1, 415 aa)
  L-glutamate 5-semialdehyde + phosphate + NADP(+) = L-glutamyl 5-phosphate + NADPH + H(+)
- ProC, Pyrroline-5-carboxylate reductase (COG0345; EC 1.5.1.2): PU629_RS01255 (WP_275282450.1, 273 aa), PU629_RS07535 (WP_275283668.1, 285 aa), PU629_RS12440 (WP_275280391.1, 280 aa)
  (1) L-proline + NAD(+) = (S)-1-pyrroline-5-carboxylate + NADH + 2 H(+). (2) L-proline + NADP(+) = (S)-1-pyrroline-5-carboxylate + NADPH + 2 H(+)
Not found in this genome: OCDMu (COG2423)
